N-acetylneuraminate metabolism in Pseudolysinimonas yzui

Class: Amino-sugar metabolism. Proteins placed by automatic annotation (unreviewed entries).

Member: N-acylneuraminate cytidylyltransferase (EC 2.7.7.43). Genes: GCM10011600_15320 (A0A8J3M1T8)
  an N-acylneuraminate + CTP = a CMP-N-acyl-beta-neuraminate + diphosphate [RHEA:11344]
